A KEGG organism pathway
Organism: Luteibacter sp. E-22 (Prokaryotes > Bacteria > other Gammaproteobacteria > Luteibacter)
The steps and any description are KEGG's general ones. This genome's genes are matched to them by orthology.
Only part of this genome's gene assignments is listed here.

Reactions
- (2S,4S)-4-Hydroxy-2,3,4,5-tetrahydrodipicolinate => 2,3,4,5-Tetrahydrodipicolinate. 2,3,4,5-Tetrahydrodipicolinate + NAD+ + H2O <=> (2S,4S)-4-Hydroxy-2,3,4,5-tetrahydrodipicolinate + NADH + H+ (R04198, EC 1.17.1.8). Catalysed by 4-hydroxy-tetrahydrodipicolinate reductase: dapB (ACN9M2_12245).
- (2S,4S)-4-Hydroxy-2,3,4,5-tetrahydrodipicolinate => 2,3,4,5-Tetrahydrodipicolinate. 2,3,4,5-Tetrahydrodipicolinate + NADP+ + H2O <=> (2S,4S)-4-Hydroxy-2,3,4,5-tetrahydrodipicolinate + NADPH + H+ (R04199, EC 1.17.1.8). Catalysed by 4-hydroxy-tetrahydrodipicolinate reductase: dapB.

This pathway is Monobactam biosynthesis - Luteibacter sp. E-22.
KEGG pathway luz00261
Class: Metabolism > Biosynthesis of other secondary metabolites
